XMP biosynthesis via de novo pathway in Eurystomus gularis

Class: Purine metabolism. Proteins placed by automatic annotation (unreviewed entries).

Sub-pathway: XMP from IMP
Step 1 of 1: IMP dehydrogenase (EC 1.1.1.205). Genes: Impdh2 (EURGUL_R02924, A0A7L4DHU8), Impdh1 (EURGUL_R10043, A0A7L4DUM7)
  IMP + NAD(+) + H2O = XMP + NADH + H(+) [RHEA:11708]
